Solute transport > carrier-mediated transport > MPC pyruvate carrier complex > component MPC2
Cucumis sativus L., MapMan bin assignment (PLAZA 5.0)

Identifier: 24.2.22.2
Parent bin: Solute transport > carrier-mediated transport > MPC pyruvate carrier complex

Genes assigned to this bin (1):
- CsaV3_1G018420
